MapMan bin: Chromatin organisation > DNA methylation > RNA-independent DNA methylation > regulatory cofactor (ORTH/VIM)
Species: Capsicum annuum
Database: MapMan bin assignment (PLAZA 5.0)
Identifier: 12.5.2.3
Parent bin: Chromatin organisation > DNA methylation > RNA-independent DNA methylation

Genes assigned to this bin (2):
- CAN.G843.9
- CAN.G43.7
